Ubiquinone biosynthesis in Actinidia rufa

Class: Cofactor biosynthesis. Proteins placed by automatic annotation (unreviewed entries).

Member: 4-hydroxy-3-methoxy-5-polyprenylbenzoate decarboxylase (EC 4.1.1.130). Genes: Acr_02g0011460 (A0A7J0E9R1)
  a 4-hydroxy-3-methoxy-5-(all-trans-polyprenyl)benzoate + H(+) = a 2-methoxy-6-(all-trans-polyprenyl)phenol + CO2 [RHEA:81179]
Member: 4-hydroxy-3-polyprenylbenzoate 5-hydroxylase (EC 1.14.15.45); 2-methoxy-6-polyprenylphenol 4-hydroxylase (EC 1.14.15.46). Genes: COQ6 (Acr_01g0012540, A0A7J0E501)
  a 4-hydroxy-3-(all-trans-polyprenyl)benzoate + 2 reduced [2Fe-2S]-[ferredoxin] + O2 + 2 H(+) = a 3,4-dihydroxy-5-(all-trans-polyprenyl)benzoate + 2 oxidized [2Fe-2S]-[ferredoxin] + H2O [RHEA:81195]
  a 2-methoxy-6-(all-trans-polyprenyl)phenol + 2 reduced [2Fe-2S]-[ferredoxin] + O2 + 2 H(+) = a 2-methoxy-6-(all-trans-polyprenyl)benzene-1,4-diol + 2 oxidized [2Fe-2S]-[ferredoxin] + H2O [RHEA:81183]
Other members. Genes: Acr_00g0057950 (A0A7J0DPP2), Acr_12g0010770 (A0A7J0FJD4)
